Reactions without an EC number in the metabolic network rhea_RAT of Rattus norvegicus (Rat) (part 1 of 7)

- H(+) (translocated) <=> H(+) [generic compartment 1]
- NADH + 2 H(+) + 13-cis-retinoate <=> 13-cis-retinal + NAD(+) + H2O [generic compartment 1]. Genes: Aldh1a1
- adenosine 3',5'-bisphosphate + H(+) + 3,3'-diiodo-L-thyronine sulfate <=> 3'-phosphoadenylyl sulfate + 3,3'-diiodo-L-thyronine [generic compartment 1]. Genes: Sult1b1
- kinetensin-(1-8) + L-leucine <=> kinetensin + H2O [generic compartment 1]. Genes: Ace2
- NADH + N-(2-carboxyethyl)spermidine + 2 H(+) <=> NAD(+) + spermine monoaldehyde + H2O [generic compartment 1]. Genes: Aldh9a1
- (8Z,11Z,14Z)-eicosatrienoyl-CoA + NADP(+) <=> NADPH + (2E,8Z,11Z,14Z)-eicosatetraenoyl-CoA + H(+) [generic compartment 1]. Genes: Tecr
- (7Z,10Z,13Z,16Z,19Z)-docosapentaenoyl-CoA + NADP(+) <=> NADPH + H(+) + (2E,7Z,10Z,13Z,16Z,19Z)-docosahexaenoyl-CoA [generic compartment 1]. Genes: Tecr
- all-trans-retinol <=> 9-cis-retinol [generic compartment 1]. Genes: Degs1
- all-trans-retinol <=> 13-cis-retinol [generic compartment 1]. Genes: Degs1
- CoA + H(+) + decanedioate <=> decanedioyl-CoA + H2O [generic compartment 1]. Genes: Acot8
- (E)-hex-2-en-1-ol + NAD(+) <=> NADH + (E)-hex-2-enal + H(+) [generic compartment 1]. Genes: Adh7
- (S)-3-hydroxyglutaryl-CoA <=> (2E)-glutaconyl-CoA + H2O [generic compartment 1]. Genes: Auh
- chenodeoxycholoyl-24-O-(beta-D-glucuronate) + UDP <=> UDP-alpha-D-glucuronate + chenodeoxycholate [generic compartment 1]. Genes: Uggt1
- adenosine 3',5'-bisphosphate + dopamine 4-O-sulfate + H(+) <=> 3'-phosphoadenylyl sulfate + dopamine [generic compartment 1]. Genes: Sult1b1
- lithocholate 3-sulfate + adenosine 3',5'-bisphosphate + H(+) <=> 3'-phosphoadenylyl sulfate + lithocholate [generic compartment 1]. Genes: Sult2a1
- (2S,6)-dimethylheptanoyl-CoA <=> (2R,6)-dimethylheptanoyl-CoA [generic compartment 1]. Genes: Amacr
- L-lysyl-[histone] + S-adenosyl-L-methionine <=> N(6)-methyl-L-lysyl-[histone] + S-adenosyl-L-homocysteine [generic compartment 1]. Genes: Prdm2
- 2 reduced [adrenodoxin] + 5beta-cholestane-3alpha,7alpha,12alpha-triol + O2 <=> 2 oxidized [adrenodoxin] + (25R)-5beta-cholestane-3alpha,7alpha,12alpha,26-tetrol + H2O [generic compartment 1]. Genes: Cyp27a1
- reduced [NADPH--hemoprotein reductase] + (24R)-hydroxycholesterol + O2 <=> oxidized [NADPH--hemoprotein reductase] + (24R)-7alpha-dihydroxycholesterol + H2O [generic compartment 1]. Genes: Cyp7a1
- N(6)-succinyl-L-lysyl-[protein] + CoA <=> L-lysyl-[protein] + succinyl-CoA [generic compartment 1]. Genes: Cpt1a
- rheaG:10742 + L-cysteine <=> rheaG:10744 + L-alanine [generic compartment 1]. Genes: Nfs1
- 2 oxidized [2Fe-2S]-[ferredoxin] + 3,4-dihydroxy-5-(all-trans-hexaprenyl)benzoate + H2O <=> 2 reduced [2Fe-2S]-[ferredoxin] + 4-hydroxy-3-(all-trans-hexaprenyl)benzoate + O2 [generic compartment 1]. Genes: Coq6
- diphosphate + squalene + NAD(+) <=> NADH + H(+) + presqualene diphosphate [generic compartment 1]. Genes: Fdft1
- N(6)-propanoyl-L-lysyl-[protein] + NAD(+) + H2O <=> L-lysyl-[protein] + nicotinamide + 3''-O-propanoyl-ADP-D-ribose [generic compartment 1]. Genes: Sirt1 or Sirt7
- N(6)-(2-hydroxyisobutanoyl)-L-lysyl-[protein] + CoA <=> L-lysyl-[protein] + 2-hydroxyisobutanoyl-CoA [generic compartment 1]. Genes: Kat5
- (2E)-tetradecenoyl-CoA <=> (3Z)-tetradecenoyl-CoA [generic compartment 1]. Genes: Eci1 or Eci2
- (9Z)-octadecenoyl-CoA + 1-hexadecanoyl-sn-glycero-3-phosphate <=> CoA + 1-hexadecanoyl-2-(9Z-octadecenoyl)-sn-glycero-3-phosphate [generic compartment 1]. Genes: Abhd5 or Gpat3 or Mboat2 or Aytl1
- CoA + a 1,2-diacyl-sn-glycero-3-phospho-(1'-sn-glycerol) <=> an acyl-CoA + 1-acyl-sn-glycero-3-phospho-(1'-sn-glycerol) [generic compartment 1]. Genes: Lpcat1 or Gpam
- an N-acylsphing-4-enine + phosphate <=> an N-acylsphing-4-enine 1-phosphate + H2O [generic compartment 1]. Genes: Lpp1 or Plpp2 or Lpp3
- a fatty acid + glycerol <=> a 1-acylglycerol + H2O [generic compartment 1]. Genes: Abhd16b or Mgll
- 2 reduced [adrenodoxin] + cholesterol + O2 <=> 2 oxidized [adrenodoxin] + (22R)-hydroxycholesterol + H2O [generic compartment 1]. Genes: Cyp11a1
- 2 reduced [adrenodoxin] + (22R)-hydroxycholesterol + O2 <=> 2 oxidized [adrenodoxin] + (20R,22R)-20,22-dihydroxycholesterol + H2O [generic compartment 1]. Genes: Cyp11a1
- 2 reduced [adrenodoxin] + (20R,22R)-20,22-dihydroxycholesterol + O2 <=> 2 oxidized [adrenodoxin] + pregnenolone + 4-methylpentanal + 2 H2O [generic compartment 1]. Genes: Cyp11a1
- 2 reduced [adrenodoxin] + (25R)-3alpha,7alpha,12alpha-trihydroxy-5beta-cholestan-26-al + O2 <=> 2 oxidized [adrenodoxin] + (25R)-3alpha,7alpha,12alpha-trihydroxy-5beta-cholestan-26-oate + H2O [generic compartment 1]. Genes: Cyp27a1
- (9Z)-hexadecenoate + ethanolamine <=> N-(9Z-hexadecenoyl) ethanolamine + H2O [generic compartment 1]. Genes: Faah
- a fatty acid + a 1,2-diacylglycerol <=> a triacylglycerol + H2O [generic compartment 1]. Genes: Pnpla2 or Lal
- 3-oxohexadecasphinganine + CoA + CO2 <=> tetradecanoyl-CoA + H(+) + L-serine [generic compartment 1]. Genes: Sptlc1
- 3-oxotetradecasphinganine + CoA + CO2 <=> dodecanoyl-CoA + H(+) + L-serine [generic compartment 1]. Genes: Sptlc1
- dodecanoyl-CoA + sn-glycerol 3-phosphate <=> 1-dodecanoyl-sn-glycerol 3-phosphate + CoA [generic compartment 1]. Genes: Gpat3 or Gpam
- hexadecanoyl-CoA + 1-hexadecanoyl-sn-glycero-3-phospho-(1'-sn-glycerol) <=> CoA + 1,2-dihexadecanoyl-sn-glycero-3-phospho-(1'-sn-glycerol) [generic compartment 1]. Genes: Lpcat1
- (5Z,8Z,11Z,14Z)-eicosatetraenoyl-CoA + 1-hexadecanoyl-sn-glycero-3-phosphocholine <=> CoA + 1-hexadecanoyl-2-(5Z,8Z,11Z,14Z-eicosatetraenoyl)-sn-glycero-3-phosphocholine [generic compartment 1]. Genes: Lpcat3
- (9Z)-octadecenoyl-CoA + 1-hexadecanoyl-sn-glycero-3-phosphoethanolamine <=> CoA + 1-hexadecanoyl-2-(9Z-octadecenoyl)-sn-glycero-3-phosphoethanolamine [generic compartment 1]. Genes: Mboat2
- (5Z,8Z,11Z,14Z)-eicosatetraenoyl-CoA + 1-hexadecanoyl-sn-glycero-3-phosphoethanolamine <=> CoA + 1-hexadecanoyl-2-(5Z,8Z,11Z,14Z-eicosatetraenoyl)-sn-glycero-3-phosphoethanolamine [generic compartment 1]. Genes: Lpcat3
- phosphocholine + a 1-O-alkyl-sn-glycerol <=> a 1-O-alkyl-sn-glycero-3-phosphocholine + H2O [generic compartment 1]. Genes: Enpp6
- (9Z)-octadecenoyl-CoA + 2 NADPH + 2 H(+) <=> CoA + 2 NADP(+) + (9Z)-octadecen-1-ol [generic compartment 1]. Genes: Far1
- CoA + 2 NADP(+) + (9Z,12Z)-octadecadien-1-ol <=> 2 NADPH + 2 H(+) + (9Z,12Z)-octadecadienoyl-CoA [generic compartment 1]. Genes: Far1
- 2 Fe(II)-[cytochrome b5] + hexadecanoyl-CoA + O2 <=> 2 Fe(III)-[cytochrome b5] + (9Z)-hexadecenoyl-CoA + 2 H2O [generic compartment 1]. Genes: Scd2
- 2 Fe(II)-[cytochrome b5] + (9Z,12Z,15Z,18Z,21Z)-tetracosapentaenoyl-CoA + O2 <=> 2 Fe(III)-[cytochrome b5] + (6Z,9Z,12Z,15Z,18Z,21Z)-tetracosahexaenoyl-CoA + 2 H2O [generic compartment 1]. Genes: Fads2
- 1-(9Z,12Z,15Z)-octadecatrienoyl-sn-glycero-3-phosphate + (9Z)-octadecenoyl-CoA <=> CoA + 1-(9Z,12Z,15Z)-octadecatrienoyl-2-(9Z)-octadecenoyl-sn-glycero-3-phosphate [generic compartment 1]. Genes: Gpat3
- hexadecanoyl-CoA + 1-(9Z-octadecenoyl)-sn-glycero-3-phosphate <=> CoA + 1-(9Z)-octadecenoyl-2-hexadecanoyl-sn-glycero-3-phosphate [generic compartment 1]. Genes: Abhd5 or Gpat3 or Aytl1
- octadecanoyl-CoA + 1-(9Z-octadecenoyl)-sn-glycero-3-phosphate <=> CoA + 1-(9Z-octadecenoyl)-2-octadecanoyl-sn-glycero-3-phosphate [generic compartment 1]. Genes: Abhd5 or Gpat3
- 1-heptadecanoyl-sn-glycero-3-phosphate + (9Z)-octadecenoyl-CoA <=> CoA + 1-heptadecanoyl-2-(9Z)-octadecenoyl-sn-glycero-3-phosphate [generic compartment 1]. Genes: Aytl1
- heptadecanoyl-CoA + 1-(9Z-octadecenoyl)-sn-glycero-3-phosphate <=> CoA + 1-(9Z)-octadecenoyl-2-heptadecanoyl-sn-glycero-3-phosphate [generic compartment 1]. Genes: Aytl1
- CoA + 1-(9Z)-octadecenoyl-2-(9Z,12Z)-octadecadienoyl-sn-glycero-3-phosphate <=> 1-(9Z-octadecenoyl)-sn-glycero-3-phosphate + (9Z,12Z)-octadecadienoyl-CoA [generic compartment 1]. Genes: Gpat3 or Aytl1
- (9Z)-octadecenoyl-CoA + 1-octadecanoyl-sn-glycero-3-phosphate <=> CoA + 1-octadecanoyl-2-(9Z-octadecenoyl)-sn-glycero-3-phosphate [generic compartment 1]. Genes: Abhd5 or Aytl1
- tetradecanoyl-CoA + 1-(9Z-octadecenoyl)-sn-glycero-3-phosphate <=> CoA + 1-(9Z)-octadecenoyl-2-tetradecanoyl-sn-glycero-3-phosphate [generic compartment 1]. Genes: Gpat3 or Aytl1
- CoA + 1-(9Z)-octadecenoyl-2-pentadecanoyl-sn-glycero-3-phosphate <=> pentadecanoyl-CoA + 1-(9Z-octadecenoyl)-sn-glycero-3-phosphate [generic compartment 1]. Genes: Aytl1
- 1-(6Z,9Z,12Z-octadecatrienoyl)-sn-glycero-3-phosphate + (9Z)-octadecenoyl-CoA <=> CoA + (6Z,9Z,12Z)-octadecatrienoyl-2-(9Z)-octadecenoyl-sn-glycero-3-phosphate [generic compartment 1]. Genes: Gpat3
- (9Z)-octadecenoyl-CoA + 1-tetradecanoyl-sn-glycerol 3-phosphate <=> CoA + 1-tetradecanoyl-2-(9Z)-octadecenoyl-sn-glycero-3-phosphate [generic compartment 1]. Genes: Gpat3
- CoA + 1-(9Z,12Z)-octadecadienoyl-sn-glycero-3-phosphate <=> sn-glycerol 3-phosphate + (9Z,12Z)-octadecadienoyl-CoA [generic compartment 1]. Genes: Gpat3 or Gpam
- CoA + 1-(9Z-octadecenoyl)-2-(9Z,12Z-octadienoyl)-sn-glycero-3-phospho-L-serine <=> 1-(9Z-octadecenoyl)-sn-glycero-3-phospho-L-serine + (9Z,12Z)-octadecadienoyl-CoA [generic compartment 1]. Genes: Lpcat3
- (5Z,8Z,11Z,14Z)-eicosatetraenoyl-CoA + 1-(9Z-octadecenoyl)-sn-glycero-3-phospho-L-serine <=> CoA + 1-(9Z-octadecenoyl)-2-(5Z,8Z,11Z,14Z-eicosatetraenoyl)-sn-glycero-3-phospho-L-serine [generic compartment 1]. Genes: Lpcat3
- hexadecanoyl-CoA + 1-(9Z-octadecenoyl)-sn-glycero-3-phosphocholine <=> CoA + 1-(9Z-octadecenoyl)-2-hexadecanoyl-sn-glycero-3-phosphocholine [generic compartment 1]. Genes: Lpcat1 or Lpcat3
- (9Z)-octadecenoyl-CoA + 1-(9Z-octadecenoyl)-sn-glycero-3-phosphocholine <=> CoA + 1,2-di-(9Z-octadecenoyl)-sn-glycero-3-phosphocholine [generic compartment 1]. Genes: Lpcat3
- CoA + 1-(9Z)-octadecenoyl-2-(9Z,12Z)-octadecadienoyl-sn-glycero-3-phosphocholine <=> 1-(9Z-octadecenoyl)-sn-glycero-3-phosphocholine + (9Z,12Z)-octadecadienoyl-CoA [generic compartment 1]. Genes: Lpcat3
- (5Z,8Z,11Z,14Z)-eicosatetraenoyl-CoA + 1-(9Z-octadecenoyl)-sn-glycero-3-phosphocholine <=> CoA + 1-(9Z)-octadecenoyl-2-(5Z,8Z,11Z,14Z)-icosatetraenoyl-sn-glycero-3-phosphocholine [generic compartment 1]. Genes: Lpcat3
- (9Z)-octadecenoyl-CoA + 1-(9Z-octadecenoyl)-sn-glycero-3-phospho-L-serine <=> CoA + 1,2-di-(9Z)-octadecenoyl-sn-glycero-3-phospho-L-serine [generic compartment 1]. Genes: Lpcat3
- hexadecanoyl-CoA + 1-(9Z-octadecenoyl)-sn-glycero-3-phospho-L-serine <=> CoA + 1-(9Z)-octadecenoyl-2-hexadecanoyl-sn-glycero-3-phosphoserine [generic compartment 1]. Genes: Mboat2
- CoA + 1-hexadecanoyl-2-(9Z)-hexadecenoyl-sn-glycero-3-phosphoethanolamine <=> (9Z)-hexadecenoyl-CoA + 1-hexadecanoyl-sn-glycero-3-phosphoethanolamine [generic compartment 1]. Genes: Mboat2
- (5Z,8Z,11Z,14Z)-eicosatetraenoyl-CoA + 1-(9Z-octadecenoyl)-sn-glycero-3-phosphate <=> CoA + 1-(9Z)-octadecenoyl-2-(5Z,8Z,11Z,14Z)-eicosatetraenoyl-sn-glycero-3-phosphate [generic compartment 1]. Genes: Abhd5 or Gpat2
- eicosanoyl-CoA + 1-(9Z-octadecenoyl)-sn-glycero-3-phosphate <=> CoA + 1-(9Z)-octadecenoyl-2-eicosanoyl-sn-glycero-3-phosphate [generic compartment 1]. Genes: Abhd5
- (9Z)-octadecenoyl-CoA + 1-(5Z,8Z,11Z,14Z-eicosatetraenoyl)-sn-glycero-3-phosphate <=> CoA + 1-(5Z,8Z,11Z,14Z)-eicosatetraenoyl-2-(9Z)-octadecenoyl-sn-glycero-3-phosphate [generic compartment 1]. Genes: Abhd5 or Gpat3
- (4Z,7Z,10Z,13Z,16Z,19Z)-docosahexaenoyl-CoA + 1-hexadecanoyl-sn-glycero-3-phosphocholine <=> CoA + 1-hexadecanoyl-2-(4Z,7Z,10Z,13Z,16Z,19Z-docosahexaenoyl)-sn-glycero-3-phosphocholine [generic compartment 1]. Genes: Lpcat1
- (5Z,8Z,11Z,14Z)-eicosatetraenoyl-CoA + 1-octadecanoyl-sn-glycero-3-phosphocholine <=> CoA + 1-octadecanoyl-2-(5Z,8Z,11Z,14Z-eicosatetraenoyl)-sn-glycero-3-phosphocholine [generic compartment 1]. Genes: Lpcat3
- (5Z,8Z,11Z,14Z)-eicosatetraenoyl-CoA + 1-dodecanoyl-sn-glycero-3-phosphocholine <=> CoA + 1-dodecanoyl-2-(5Z,8Z,11Z,14Z)-eicosatetraenoyl-sn-glycero-3-phosphocholine [generic compartment 1]. Genes: Lpcat3
- (5Z,8Z,11Z,14Z)-eicosatetraenoyl-CoA + 1-eicosanoyl-sn-glycero-3-phosphocholine <=> CoA + 1-eicosanoyl-2-(5Z,8Z,11Z,14Z)-eicosatetraenoyl-sn-glycero-3-phosphocholine [generic compartment 1]. Genes: Lpcat3
- (5Z,8Z,11Z,14Z)-eicosatetraenoyl-CoA + 1-(9Z-octadecenoyl)-sn-glycero-3-phosphoethanolamine <=> CoA + 1-(9Z)-octadecenoyl-2-(5Z,8Z,11Z,14Z)-eicosatetraenoyl-sn-glycero-3-phosphoethanolamine [generic compartment 1]. Genes: Lpcat3
- CoA + 1-(9Z)-octadecenoyl-2-(9Z,12Z)-octadecadienoyl-sn-glycero-3-phosphoethanolamine <=> 1-(9Z-octadecenoyl)-sn-glycero-3-phosphoethanolamine + (9Z,12Z)-octadecadienoyl-CoA [generic compartment 1]. Genes: Lpcat3
- hexadecanoyl-CoA + 1-dodecanoyl-sn-glycero-3-phosphocholine <=> CoA + 1-dodecanoyl-2-hexadecanoyl-sn-glycero-3-phosphocholine [generic compartment 1]. Genes: Lpcat1 or Lpcat3
- dodecanoyl-CoA + 1-hexadecanoyl-sn-glycero-3-phosphocholine <=> CoA + 1-hexadecanoyl-2-dodecanoyl-sn-glycero-3-phosphocholine [generic compartment 1]. Genes: Lpcat1 or Lpcat3
- (9Z)-octadecenoyl-CoA + 1-octadecanoyl-sn-glycero-3-phosphocholine <=> CoA + 1-octadecanoyl-2-(9Z-octadecenoyl)-sn-glycero-3-phosphocholine [generic compartment 1]. Genes: Mboat2
- (9Z)-octadecenoyl-CoA + 1-octadecanoyl-sn-glycero-3-phosphoethanolamine <=> CoA + 1-octadecanoyl-2-(9Z-octadecenoyl)-sn-glycero-3-phosphoethanolamine [generic compartment 1]. Genes: Mboat2
- hexadecanoyl-CoA + 1-octadecanoyl-sn-glycero-3-phosphocholine <=> CoA + 1-octadecanoyl-2-hexadecanoyl-sn-glycero-3-phosphocholine [generic compartment 1]. Genes: Lpcat1 or Lpcat3
- (9Z)-octadecenoyl-CoA + 1-hexadecanoyl-sn-glycero-3-phospho-L-serine <=> CoA + 1-hexadecanoyl-2-(9Z-octadecenoyl)-sn-glycero-3-phospho-L-serine [generic compartment 1]. Genes: Lpcat3
- CoA + 1-hexadecanoyl-2-(9Z,12Z-octadecadienoyl)-sn-glycero-3-phospho-L-serine <=> (9Z,12Z)-octadecadienoyl-CoA + 1-hexadecanoyl-sn-glycero-3-phospho-L-serine [generic compartment 1]. Genes: Lpcat3
- (5Z,8Z,11Z,14Z)-eicosatetraenoyl-CoA + 1-hexadecanoyl-sn-glycero-3-phospho-L-serine <=> CoA + 1-hexadecanoyl-2-(5Z,8Z,11Z,14Z-eicosatetraenoyl)-sn-glycero-3-phospho-L-serine [generic compartment 1]. Genes: Lpcat3
- (5Z,8Z,11Z,14Z)-eicosatetraenoyl-CoA + a 1-acyl-sn-glycero-3-phosphocholine <=> CoA + 1-acyl-2-(5Z,8Z,11Z,14Z-eicosatetraenoyl)-sn-glycero-3-phosphocholine [generic compartment 1]. Genes: Lpcat3
- a 1-acyl-sn-glycero-3-phosphocholine + (9Z,12Z)-octadecadienoyl-CoA <=> CoA + 1-acyl-2-(9Z,12Z)-octadecadienoyl-sn-glycero-3-phosphocholine [generic compartment 1]. Genes: Lpcat3
- CoA + 1-acyl-2-(9Z,12Z-octadecadienoyl)-sn-glycero-3-phospho-L-serine <=> a 1-acyl-sn-glycero-3-phospho-L-serine + (9Z,12Z)-octadecadienoyl-CoA [generic compartment 1]. Genes: Lpcat3
- (5Z,8Z,11Z,14Z)-eicosatetraenoyl-CoA + a 1-acyl-sn-glycero-3-phospho-L-serine <=> CoA + 1-acyl-2-(5Z,8Z,11Z,14Z-eicosatetraenoyl)-sn-glycero-3-phospho-L-serine [generic compartment 1]. Genes: Lpcat3
- (5Z,8Z,11Z,14Z)-eicosatetraenoyl-CoA + a 1-acyl-sn-glycero-3-phosphoethanolamine <=> CoA + 1-acyl-2-(5Z,8Z,11Z,14Z)-eicosatetraenoyl-sn-glycero-3-phosphoethanolamine [generic compartment 1]. Genes: Lpcat3
- a 1-acyl-sn-glycero-3-phosphoethanolamine + (9Z,12Z)-octadecadienoyl-CoA <=> CoA + 1-acyl-2-(9Z,12Z)-octadecadienoyl-sn-glycero-3-phosphoethanolamine [generic compartment 1]. Genes: Lpcat3
- nonadecanoyl-CoA + 1-(9Z-octadecenoyl)-sn-glycero-3-phosphate <=> CoA + 1-(9Z)-octadecenoyl-2-nonadecanoyl-sn-glycero-3-phosphate [generic compartment 1]. Genes: Aytl1
- (9Z)-octadecenoyl-CoA + a 1-O-(1Z-alkenyl)-sn-glycero-3-phosphocholine <=> CoA + 1-O-(1Z)-alkenyl-2-(9Z)-octadecenoyl-sn-glycero-3-phosphocholine [generic compartment 1]. Genes: Mboat2
- (9Z)-octadecenoyl-CoA + a 1-O-(1Z-alkenyl)-sn-glycero-3-phosphoethanolamine <=> CoA + 1-O-(1Z)-alkenyl-2-(9Z)-octadecenoyl-sn-glycero-3-phosphoethanolamine [generic compartment 1]. Genes: Mboat2
- (5Z,8Z,11Z,14Z)-eicosatetraenoyl-CoA + a 1-O-(1Z-alkenyl)-sn-glycero-3-phosphoethanolamine <=> CoA + 1-O-(1Z)-alkenyl-2-(5Z,8Z,11Z,14Z)-eicosatetraenoyl-sn-glycero-3-phosphoethanolamine [generic compartment 1]. Genes: Lpcat3
- hexadecanoyl-CoA + 1-tetradecanoyl-sn-glycero-3-phosphocholine <=> CoA + 1-tetradecanoyl-2-hexadecanoyl-sn-glycero-3-phosphocholine [generic compartment 1]. Genes: Lpcat1 or Lpcat3
- acetyl-CoA + 1-O-octadecyl-sn-glycero-3-phosphocholine <=> CoA + 1-O-octadecyl-2-acetyl-sn-glycero-3-phosphocholine [generic compartment 1]. Genes: Aytl1
- acetyl-CoA + 1-hexadecanoyl-sn-glycero-3-phosphocholine <=> CoA + 1-hexadecanoyl-2-acetyl-sn-glycero-3-phosphocholine [generic compartment 1]. Genes: Lpcat1 or Aytl1
- acetyl-CoA + 1-octadecanoyl-sn-glycero-3-phosphocholine <=> CoA + 1-octadecanoyl-2-acetyl-sn-glycero-3-phosphocholine [generic compartment 1]. Genes: Aytl1
- acetyl-CoA + a 1-O-(1Z-alkenyl)-sn-glycero-3-phosphocholine <=> CoA + 1-O-(1Z)-alkenyl-2-acetyl-sn-glycero-3-phosphocholine [generic compartment 1]. Genes: Aytl1
- acetyl-CoA + 1-O-hexadecyl-sn-glycero-3-phosphocholine <=> CoA + 1-O-hexadecyl-2-acetyl-sn-glycero-3-phosphocholine [generic compartment 1]. Genes: Lpcat1 or Aytl1
- (5Z,8Z,11Z,14Z)-eicosatetraenoyl-CoA + 1-O-octadecyl-sn-glycero-3-phosphocholine <=> CoA + 1-O-octadecyl-2-(5Z,8Z,11Z,14Z)-eicosatetraenoyl-sn-glycero-3-phosphocholine [generic compartment 1]. Genes: Aytl1
- hexadecanoyl-CoA + a 1-acyl-sn-glycero-3-phosphocholine <=> CoA + 1-acyl-2-hexadecanoyl-sn-glycero-3-phosphocholine [generic compartment 1]. Genes: Lpcat1
- hexadecanoyl-CoA + 1-acyl-sn-glycero-3-phospho-(1'-sn-glycerol) <=> CoA + 1-acyl-2-hexadecanoyl-sn-glycero-3-phospho-(1'-sn-glycerol) [generic compartment 1]. Genes: Lpcat1
- hexadecanoyl-CoA + 1-O-hexadecyl-sn-glycero-3-phosphocholine <=> CoA + 1-O-hexadecyl-2-hexadecanoyl-sn-glycero-3-phosphocholine [generic compartment 1]. Genes: Lpcat1
- hexadecanoyl-CoA + a 1-O-(1Z-alkenyl)-sn-glycero-3-phosphocholine <=> CoA + 1-O-(1Z)-alkenyl-2-hexadecanoyl-sn-glycero-3-phosphocholine [generic compartment 1]. Genes: Lpcat1
- hexadecanoyl-CoA + 1-O-octadecyl-sn-glycero-3-phosphocholine <=> CoA + 1-O-octadecyl-2-hexadecanoyl-sn-glycero-3-phosphocholine [generic compartment 1]. Genes: Lpcat1
- hexadecanoyl-CoA + 1-eicosanoyl-sn-glycero-3-phosphocholine <=> CoA + 1-eicosanoyl-2-hexadecanoyl-sn-glycero-3-phosphocholine [generic compartment 1]. Genes: Lpcat1
- hexanoyl-CoA + 1-hexadecanoyl-sn-glycero-3-phosphocholine <=> CoA + 1-hexadecanoyl-2-hexanoyl-sn-glycero-3-phosphocholine [generic compartment 1]. Genes: Lpcat1
- octanoyl-CoA + 1-hexadecanoyl-sn-glycero-3-phosphocholine <=> CoA + 1-hexadecanoyl-2-octanoyl-sn-glycero-3-phosphocholine [generic compartment 1]. Genes: Lpcat1
- decanoyl-CoA + 1-hexadecanoyl-sn-glycero-3-phosphocholine <=> CoA + 1-hexadecanoyl-2-decanoyl-sn-glycero-3-phosphocholine [generic compartment 1]. Genes: Lpcat1
- tetradecanoyl-CoA + 1-hexadecanoyl-sn-glycero-3-phosphocholine <=> CoA + 1-hexadecanoyl-2-tetradecanoyl-sn-glycero-3-phosphocholine [generic compartment 1]. Genes: Lpcat1
- (9Z)-octadecenoyl-CoA + 1-(9Z-octadecenoyl)-glycerol <=> CoA + 1,2-di-(9Z-octadecenoyl)-glycerol [generic compartment 1]. Genes: Dgat1 or Dgat2
- hexadecanoyl-CoA + 2-(9Z-octadecenoyl)-glycerol <=> CoA + 1-hexadecanoyl-2-(9Z-octadecenoyl)-sn-glycerol [generic compartment 1]. Genes: Dgat1 or Dgat2
- hexadecanoyl-CoA + 1,2-di-(9Z-octadecenoyl)-sn-glycerol <=> CoA + 1,2-di-(9Z)-octadecenoyl-3-hexadecanoyl-sn-glycerol [generic compartment 1]. Genes: Dgat1 or Dgat2
- hexadecanoyl-CoA + hexadecane-1,2-diol <=> CoA + 2-hydroxyhexadecyl hexadecanoate [generic compartment 1]. Genes: Dgat1
- 2 hexadecanoyl-CoA + hexadecane-1,2-diol <=> 2 CoA + 1,2-O,O-dihexadecanoyl-1,2-hexadecanediol [generic compartment 1]. Genes: Dgat1
- (9Z)-octadecenoyl-CoA + 1-octadecanoyl-2-(5Z,8Z,11Z,14Z-eicosatetraenoyl)-sn-glycerol <=> CoA + 1-octadecanoyl-2-(5Z,8Z,11Z,14Z)-eicosatetraenoyl-3-(9Z)-octadecenoyl-sn-glycerol [generic compartment 1]. Genes: Dgat1
- 1,2-di-(9Z-octadecenoyl)-glycerol + glycerol <=> 2 1-(9Z-octadecenoyl)-glycerol [generic compartment 1]. Genes: Pnpla2
- 1,2,3-tri-(9Z-octadecenoyl)-glycerol + glycerol <=> 1,2-di-(9Z-octadecenoyl)-glycerol + 1-(9Z-octadecenoyl)-glycerol [generic compartment 1]. Genes: Pnpla2
- 1,2,3-tri-(9Z-octadecenoyl)-glycerol + glycerol <=> 1,3-di-(9Z-octadecenoyl)-glycerol + 1-(9Z-octadecenoyl)-glycerol [generic compartment 1]. Genes: Pnpla2
- H(+) + octadecanoate + glycerol <=> 1-octadecanoylglycerol + H2O [generic compartment 1]. Genes: Abhd12 or Mgll
- 1,2,3-tri-(9Z-octadecenoyl)-glycerol + H2O <=> (9Z)-octadecenoate + 1,2-di-(9Z-octadecenoyl)-glycerol + H(+) [generic compartment 1]. Genes: Lipe or Pnpla2 or Lal or Dgat1
- 2-(9Z-octadecenoyl)-glycerol + (9Z)-octadecenoate + H(+) <=> 2,3-di-(9Z)-octadecenoyl-sn-glycerol + H2O [generic compartment 1]. Genes: Lipe
- 1,2,3-tri-(9Z-octadecenoyl)-glycerol + H2O <=> 1,3-di-(9Z-octadecenoyl)-glycerol + (9Z)-octadecenoate + H(+) [generic compartment 1]. Genes: Pnpla2
- 1,2,3-tri-(9Z-octadecenoyl)-glycerol + H2O <=> (9Z)-octadecenoate + 2,3-di-(9Z)-octadecenoyl-sn-glycerol + H(+) [generic compartment 1]. Genes: Lipc or Pnpla2
- (9Z)-hexadecenoate + 1,3-di-(9Z)-hexadecenoylglycerol + H(+) <=> 1,2,3-tri-(9Z)-hexadecenoylglycerol + H2O [generic compartment 1]. Genes: Pnpla2
- (9Z)-hexadecenoate + H(+) + 2,3-di-(9Z)-hexadecenoyl-sn-glycerol <=> 1,2,3-tri-(9Z)-hexadecenoylglycerol + H2O [generic compartment 1]. Genes: Pnpla2
- (9Z,12Z)-octadecadienoate + 1,3-di-(9Z,12Z)-octadecadienoylglycerol + H(+) <=> 1,2,3-tri-(9Z,12Z)-octadecadienoylglycerol + H2O [generic compartment 1]. Genes: Pnpla2
- (9Z,12Z)-octadecadienoate + 2,3-di-(9Z,12Z)-octadecadienoyl-sn-glycerol + H(+) <=> 1,2,3-tri-(9Z,12Z)-octadecadienoylglycerol + H2O [generic compartment 1]. Genes: Pnpla2
- (9Z,12Z,15Z)-octadecatrienoate + 1,3-di-(9Z,12Z,15Z)-octadecatrienoylglycerol + H(+) <=> 1,2,3-tri-(9Z,12Z,15Z)-octadecatrienoylglycerol + H2O [generic compartment 1]. Genes: Pnpla2
- (9Z,12Z,15Z)-octadecatrienoate + H(+) + 2,3-di-(9Z,12Z,15Z)-octadecatrienoyl-sn-glycerol <=> 1,2,3-tri-(9Z,12Z,15Z)-octadecatrienoylglycerol + H2O [generic compartment 1]. Genes: Pnpla2
- hexadecanoate + 1,3-di-(9Z-octadecenoyl)-glycerol + H(+) <=> 1,3-di-(9Z)-octadecenoyl-2-hexadecanoylglycerol + H2O [generic compartment 1]. Genes: Pnpla2
- (9Z)-octadecenoate + 1-(9Z)-octadecenoyl-3-hexadecanoyl-sn-glycerol + H(+) <=> 1,2-di-(9Z)-octadecenoyl-3-hexadecanoyl-sn-glycerol + H2O [generic compartment 1]. Genes: Pnpla2
- hexadecanoate + 2,3-di-(9Z)-octadecenoyl-sn-glycerol + H(+) <=> 1-hexadecanoyl-2,3-di-(9Z)-octadecenoyl-sn-glycerol + H2O [generic compartment 1]. Genes: Pnpla2
- 1,3-di-(9Z)-octadecenoyl-2-hexadecanoylglycerol + H2O <=> (9Z)-octadecenoate + 2-hexadecanoyl-3-(9Z)-octadecenoyl-sn-glycerol + H(+) [generic compartment 1]. Genes: Pnpla2
- (9Z)-octadecenoyl-CoA + 1,3-di-(9Z-octadecenoyl)-glycerol <=> 1,2,3-tri-(9Z-octadecenoyl)-glycerol + CoA [generic compartment 1]. Genes: Dgat1 or Dgat2
- (9Z)-octadecenoyl-CoA + 2,3-di-(9Z)-octadecenoyl-sn-glycerol <=> 1,2,3-tri-(9Z-octadecenoyl)-glycerol + CoA [generic compartment 1]. Genes: Dgat1 or Dgat2
- (9Z)-octadecenoate + (9Z-octadecenoyl)-glycerol <=> 1,2-di-(9Z-octadecenoyl)-glycerol + H2O [generic compartment 1]. Genes: Pnlip or Lipe
- a fatty acid + a 1,3-diacylglycerol <=> a triacylglycerol + H2O [generic compartment 1]. Genes: Pnpla2
- a fatty acid + a 2,3-diacyl-sn-glycerol <=> a triacyl-sn-glycerol + H2O [generic compartment 1]. Genes: Pnpla2
- 2-(9Z-octadecenoyl)-glycerol + (9Z)-octadecenoate + H(+) <=> 1,2-di-(9Z-octadecenoyl)-sn-glycerol + H2O [generic compartment 1]. Genes: Daglb or Lipc or Dagla
- 2-(5Z,8Z,11Z,14Z-eicosatetraenoyl)-glycerol + (9Z)-octadecenoate + H(+) <=> 1-(9Z-octadecenoyl)-2-(5Z,8Z,11Z,14Z-eicosatetraenoyl)-sn-glycerol + H2O [generic compartment 1]. Genes: Daglb or Dagla
- (9Z)-octadecenoate + H(+) + 2-octadecanoylglycerol <=> 1-(9Z-octadecenoyl)-2-octadecanoyl-sn-glycerol + H2O [generic compartment 1]. Genes: Daglb or Dagla
- (9Z)-octadecenoate + H(+) + 2-(9Z,12Z-octadecadienoyl)-glycerol <=> 1-(9Z-octadecenoyl)-2-(9Z,12Z-octadecadienoyl)-sn-glycerol + H2O [generic compartment 1]. Genes: Daglb or Dagla
- (9Z)-octadecenoate + H(+) + 2-O-(5Z,8Z,11Z,14Z)-eicosatetraenylglycerol <=> 1-(9Z-octadecenoyl)-2-O-(5Z,8Z,11Z,14Z-eicosatetraenyl)-sn-glycerol + H2O [generic compartment 1]. Genes: Daglb or Dagla
- 2 Fe(II)-[cytochrome b5] + tetracosanoate + O2 <=> 2 Fe(III)-[cytochrome b5] + (R)-2-hydroxytetracosanoate + H2O [generic compartment 1]. Genes: Fa2h
- 1-O-hexadecyl-2-acetyl-sn-glycerol + H2O <=> H(+) + acetate + 1-O-hexadecyl-sn-glycerol [generic compartment 1]. Genes: Lipe or Nceh1
- 1,2,3-tri-(9Z-octadecenoyl)-glycerol + H2O <=> (9Z)-octadecenoate + di-(9Z)-octadecenoylglycerol [generic compartment 1]. Genes: Cel or Lipc or Lipg or Lpl or Pnlip or Pnliprp2 or Lipe or Plb1
- (9Z)-octadecenoate + 2-(9Z-octadecenoyl)-3-hexadecanoyl-sn-glycerol + H(+) <=> 1,2-di-(9Z)-octadecenoyl-3-hexadecanoyl-sn-glycerol + H2O [generic compartment 1]. Genes: Pnpla2
- (9Z)-octadecenoate + H(+) + 1-hexadecanoyl-3-(9Z)-octadecenoyl-sn-glycerol <=> 1-hexadecanoyl-2,3-di-(9Z)-octadecenoyl-sn-glycerol + H2O [generic compartment 1]. Genes: Pnpla2
- 1,3-di-(9Z-octadecenoyl)-glycerol + H2O <=> (9Z)-octadecenoate + 3-(9Z-octadecenoyl)-sn-glycerol + H(+) [generic compartment 1]. Genes: Lipc
- 2-(9Z-octadecenoyl)-glycerol + (9Z)-octadecenoate + H(+) <=> 1,2-di-(9Z-octadecenoyl)-glycerol + H2O [generic compartment 1]. Genes: Lipe
- (9Z)-octadecenoate + (9Z-octadecenoyl)-sn-glycero-3-phosphocholine <=> 1,2-di-(9Z-octadecenoyl)-sn-glycero-3-phosphocholine + H2O [generic compartment 1]. Genes: Lipc or Lpl
- N-(acetyl)-sphing-4-enine + 1,2-di-(9Z-octadecenoyl)-sn-glycero-3-phosphocholine <=> 1-(9Z-octadecenoyl)-sn-glycero-3-phosphocholine + 1-(9Z-octadecenoyl)-N-(acetyl)-sphing-4-enine [generic compartment 1]. Genes: Pla2g15
- 1,2-di-(9Z-octadecenoyl)-sn-glycero-3-phosphocholine + 1-O-hexadecyl-2-acetyl-sn-glycerol <=> (9Z-octadecenoyl)-sn-glycero-3-phosphocholine + 1-O-hexadecyl-2-acetyl-3-(9Z)-octadecenoyl-sn-glycerol [generic compartment 1]. Genes: Pla2g15
- 1,2-di-(9Z-octadecenoyl)-sn-glycero-3-phosphocholine + 1-O-hexadecylglycerol <=> (9Z-octadecenoyl)-sn-glycero-3-phosphocholine + 1-O-hexadecyl-3-(9Z)-octadecenoylglycerol [generic compartment 1]. Genes: Pla2g15
- 1,2-di-(9Z-octadecenoyl)-sn-glycero-3-phosphocholine + 1-O-hexadecyl-2-O-methyl-sn-glycerol <=> (9Z-octadecenoyl)-sn-glycero-3-phosphocholine + 1-O-hexadecyl-2-O-methyl-3-(9Z)-octadecenoyl-sn-glycerol [generic compartment 1]. Genes: Pla2g15
- 1-hexadecanoyl-sn-glycerol + 1,2-di-(9Z-octadecenoyl)-sn-glycero-3-phosphocholine <=> (9Z-octadecenoyl)-sn-glycero-3-phosphocholine + 1-hexadecanoyl-3-(9Z)-octadecenoyl-sn-glycerol [generic compartment 1]. Genes: Pla2g15
- 3-hexadecanoyl-sn-glycerol + 1,2-di-(9Z-octadecenoyl)-sn-glycero-3-phosphocholine <=> (9Z-octadecenoyl)-sn-glycero-3-phosphocholine + 1-(9Z)-octadecenoyl-3-hexadecanoyl-sn-glycerol [generic compartment 1]. Genes: Pla2g15
- 1,2-di-(9Z-octadecenoyl)-sn-glycero-3-phosphocholine + 2-hexadecanoylglycerol <=> 1-(9Z)-octadecenoyl-2-hexadecanoylglycerol + (9Z-octadecenoyl)-sn-glycero-3-phosphocholine [generic compartment 1]. Genes: Pla2g15
- 1,3-di-(9Z-octadecenoyl)-glycerol + (9Z-octadecenoyl)-sn-glycero-3-phosphocholine <=> 1,2-di-(9Z-octadecenoyl)-sn-glycero-3-phosphocholine + 1-(9Z-octadecenoyl)-sn-glycerol [generic compartment 1]. Genes: Pla2g15
- 1,3-di-(9Z-octadecenoyl)-glycerol + (9Z-octadecenoyl)-sn-glycero-3-phosphocholine <=> 1,2-di-(9Z-octadecenoyl)-sn-glycero-3-phosphocholine + 3-(9Z-octadecenoyl)-sn-glycerol [generic compartment 1]. Genes: Pla2g15
- N-(9Z-octadecenoyl) ethanolamine + 1,2-di-(9Z-octadecenoyl)-sn-glycero-3-phosphocholine <=> (9Z-octadecenoyl)-sn-glycero-3-phosphocholine + 2-[(9Z)-octadecenoylamino]ethyl (9Z)-octadecenoate [generic compartment 1]. Genes: Pla2g15
- 1,2-di-(9Z-octadecenoyl)-sn-glycero-3-phosphocholine + N-(5Z,8Z,11Z,14Z-eicosatetraenoyl)-ethanolamine <=> (9Z-octadecenoyl)-sn-glycero-3-phosphocholine + 2-[(5Z,8Z,11Z,14Z)-eicosatetraenoylamino]ethyl (9Z)-octadecenoate [generic compartment 1]. Genes: Pla2g15
- N-(acetyl)-sphing-4-enine + 1-hexadecanoyl-2-(9Z-octadecenoyl)-sn-glycero-3-phosphocholine <=> 1-hexadecanoyl-sn-glycero-3-phosphocholine + 1-(9Z-octadecenoyl)-N-(acetyl)-sphing-4-enine [generic compartment 1]. Genes: Pla2g15
- N-(acetyl)-sphing-4-enine + 1-hexadecanoyl-2-(9Z-octadecenoyl)-sn-glycero-3-phosphocholine <=> 2-(9Z-octadecenoyl)-sn-glycero-3-phosphocholine + 1-hexadecanoyl-N-(acetyl)-sphing-4-enine [generic compartment 1]. Genes: Pla2g15
- N-(acetyl)-sphing-4-enine + 1-(9Z-octadecenoyl)-2-hexadecanoyl-sn-glycero-3-phosphocholine <=> 1-(9Z-octadecenoyl)-sn-glycero-3-phosphocholine + 1-hexadecanoyl-N-(acetyl)-sphing-4-enine [generic compartment 1]. Genes: Pla2g15
- N-(acetyl)-sphing-4-enine + 1-(9Z-octadecenoyl)-2-hexadecanoyl-sn-glycero-3-phosphocholine <=> 1-(9Z-octadecenoyl)-N-(acetyl)-sphing-4-enine + 2-hexadecanoyl-sn-glycero-3-phosphocholine [generic compartment 1]. Genes: Pla2g15
- N-(acetyl)-sphing-4-enine + 1-hexadecanoyl-2-(5Z,8Z,11Z,14Z-eicosatetraenoyl)-sn-glycero-3-phosphocholine <=> 1-hexadecanoyl-sn-glycero-3-phosphocholine + 1-(5Z,8Z,11Z,14Z)-eicosatetraenoyl-N-(acetyl)-sphing-4-enine [generic compartment 1]. Genes: Pla2g15
- N-(acetyl)-sphing-4-enine + 1-hexadecanoyl-2-(5Z,8Z,11Z,14Z-eicosatetraenoyl)-sn-glycero-3-phosphocholine <=> 2-(5Z,8Z,11Z,14Z)-eicosatetraenoyl-sn-glycero-3-phosphocholine + 1-hexadecanoyl-N-(acetyl)-sphing-4-enine [generic compartment 1]. Genes: Pla2g15
- 1-hexadecanoyl-sn-glycero-3-phosphocholine + (9Z)-octadecenoate + H(+) <=> 1-hexadecanoyl-2-(9Z-octadecenoyl)-sn-glycero-3-phosphocholine + H2O [generic compartment 1]. Genes: Plb1 or Pla2g1b or Pla2g2a or Pla2g15 or Pla2g5 or Pla2g10 or Pla2g6 or Pnpla8 or Plaat3
- hexadecanoate + 2-(9Z-octadecenoyl)-sn-glycero-3-phosphocholine + H(+) <=> 1-hexadecanoyl-2-(9Z-octadecenoyl)-sn-glycero-3-phosphocholine + H2O [generic compartment 1]. Genes: Pla2g15 or Plaat3
- N-(acetyl)-sphing-4-enine + 1-(9Z)-octadecenoyl-2-octadecanoyl-sn-glycero-3-phosphocholine <=> 1-(9Z-octadecenoyl)-N-(acetyl)-sphing-4-enine + 2-octadecanoyl-sn-glycero-3-phosphocholine [generic compartment 1]. Genes: Pla2g15
- N-(acetyl)-sphing-4-enine + 1-octadecanoyl-2-(9Z-octadecenoyl)-sn-glycero-3-phosphocholine <=> 1-octadecanoyl-sn-glycero-3-phosphocholine + 1-(9Z-octadecenoyl)-N-(acetyl)-sphing-4-enine [generic compartment 1]. Genes: Pla2g15
- N-(acetyl)-sphing-4-enine + 1-octadecanoyl-2-(9Z-octadecenoyl)-sn-glycero-3-phosphocholine <=> 2-(9Z-octadecenoyl)-sn-glycero-3-phosphocholine + 1-octadecanoyl-N-(acetyl)-sphing-4-enine [generic compartment 1]. Genes: Pla2g15
- N-(acetyl)-sphing-4-enine + 1-(9Z)-octadecenoyl-2-octadecanoyl-sn-glycero-3-phosphocholine <=> 1-(9Z-octadecenoyl)-sn-glycero-3-phosphocholine + 1-octadecanoyl-N-(acetyl)-sphing-4-enine [generic compartment 1]. Genes: Pla2g15
- 1-hexadecanoyl-2-(9Z,12Z-octadecadienoyl)-sn-glycero-3-phosphocholine + N-(acetyl)-sphing-4-enine <=> 1-hexadecanoyl-sn-glycero-3-phosphocholine + 1-(9Z,12Z-octadecadienoyl)-N-acetylsphing-4-enine [generic compartment 1]. Genes: Pla2g15
- 1-hexadecanoyl-2-(9Z,12Z-octadecadienoyl)-sn-glycero-3-phosphocholine + N-(acetyl)-sphing-4-enine <=> 1-hexadecanoyl-N-(acetyl)-sphing-4-enine + 2-(9Z,12Z-octadecadienoyl)-sn-glycero-3-phosphocholine [generic compartment 1]. Genes: Pla2g15
- N-(acetyl)-sphing-4-enine + 1-hexadecanoyl-2-(4Z,7Z,10Z,13Z,16Z,19Z-docosahexaenoyl)-sn-glycero-3-phosphocholine <=> 1-hexadecanoyl-N-(acetyl)-sphing-4-enine + 2-(4Z,7Z,10Z,13Z,16Z,19Z-docosahexaenoyl)-sn-glycero-3-phosphocholine [generic compartment 1]. Genes: Pla2g15
- N-(acetyl)-sphing-4-enine + 1-hexadecanoyl-2-(4Z,7Z,10Z,13Z,16Z,19Z-docosahexaenoyl)-sn-glycero-3-phosphocholine <=> 1-hexadecanoyl-sn-glycero-3-phosphocholine + 1-(4Z,7Z,10Z,13Z,16Z,19Z-docosahexaenoyl)-N-(acetyl)-sphing-4-enine [generic compartment 1]. Genes: Pla2g15
- N-(acetyl)-sphing-4-enine + 1-hexadecanoyl-2-(9Z-octadecenoyl)-sn-glycero-3-phosphoethanolamine <=> 1-(9Z-octadecenoyl)-N-(acetyl)-sphing-4-enine + 1-hexadecanoyl-sn-glycero-3-phosphoethanolamine [generic compartment 1]. Genes: Pla2g15
- N-(acetyl)-sphing-4-enine + 1-hexadecanoyl-2-(9Z-octadecenoyl)-sn-glycero-3-phosphoethanolamine <=> 1-hexadecanoyl-N-(acetyl)-sphing-4-enine + 2-(9Z-octadecenoyl)-sn-glycero-3-phosphoethanolamine [generic compartment 1]. Genes: Pla2g15
- N-(acetyl)-sphing-4-enine + 1-hexadecanoyl-2-(9Z,12Z-octadecadienoyl)-sn-glycero-3-phosphoethanolamine <=> 1-hexadecanoyl-N-(acetyl)-sphing-4-enine + 2-(9Z,12Z)-octadecadienoyl-sn-glycero-3-phosphoethanolamine [generic compartment 1]. Genes: Pla2g15
- N-(acetyl)-sphing-4-enine + 1-hexadecanoyl-2-(9Z,12Z-octadecadienoyl)-sn-glycero-3-phosphoethanolamine <=> 1-(9Z,12Z-octadecadienoyl)-N-acetylsphing-4-enine + 1-hexadecanoyl-sn-glycero-3-phosphoethanolamine [generic compartment 1]. Genes: Pla2g15
- N-(acetyl)-sphing-4-enine + 1-hexadecanoyl-2-(5Z,8Z,11Z,14Z-eicosatetraenoyl)-sn-glycero-3-phosphoethanolamine <=> 1-(5Z,8Z,11Z,14Z)-eicosatetraenoyl-N-(acetyl)-sphing-4-enine + 1-hexadecanoyl-sn-glycero-3-phosphoethanolamine [generic compartment 1]. Genes: Pla2g15
- N-(acetyl)-sphing-4-enine + 1-hexadecanoyl-2-(5Z,8Z,11Z,14Z-eicosatetraenoyl)-sn-glycero-3-phosphoethanolamine <=> 1-hexadecanoyl-N-(acetyl)-sphing-4-enine + 2-(5Z,8Z,11Z,14Z)-eicosatetraenoyl-sn-glycero-3-phosphoethanolamine [generic compartment 1]. Genes: Pla2g15
- 2 Fe(II)-[cytochrome b5] + a 1,2-saturated fatty acid + O2 <=> 2 Fe(III)-[cytochrome b5] + a (2R)-2-hydroxycarboxylate + H2O [generic compartment 1]. Genes: Fa2h
- diphosphate + AMP + a fatty acyl-CoA <=> CoA + ATP + a fatty acid [generic compartment 1]. Genes: Acsl3
- 1-(9Z-octadecenoyl)-sn-glycero-3-phosphocholine + H2O <=> H(+) + 1-(9Z-octadecenoyl)-sn-glycero-3-phosphate + choline [generic compartment 1]. Genes: Enpp2 or Gdpd1
- H(+) + ethanolamine + 1-(9Z-octadecenoyl)-sn-glycero-3-phosphate <=> 1-(9Z-octadecenoyl)-sn-glycero-3-phosphoethanolamine + H2O [generic compartment 1]. Genes: Enpp2
- H(+) + 1-(9Z-octadecenoyl)-sn-glycero-3-phosphate + L-serine <=> 1-(9Z-octadecenoyl)-sn-glycero-3-phospho-L-serine + H2O [generic compartment 1]. Genes: Enpp2
- reduced [NADPH--hemoprotein reductase] + dodecanoate + O2 <=> oxidized [NADPH--hemoprotein reductase] + 12-hydroxydodecanoate + H2O [generic compartment 1]. Genes: Cyp4a8 or Cyp4a1 or Cyp4a2 or Cyp4a3 or Cyp4v3
- 1-hexadecanoyl-sn-glycero-3-phosphocholine + H2O <=> H(+) + 1-hexadecanoyl-sn-glycero-3-phosphate + choline [generic compartment 1]. Genes: Enpp2 or Gdpd1
- 1-octadecanoyl-sn-glycero-3-phosphocholine + H2O <=> H(+) + 1-octadecanoyl-sn-glycero-3-phosphate + choline [generic compartment 1]. Genes: Enpp2
- 1-tetradecanoyl-sn-glycerol 3-phosphate + H(+) + choline <=> 1-tetradecanoyl-sn-glycero-3-phosphocholine + H2O [generic compartment 1]. Genes: Enpp2
- 1-dodecanoyl-sn-glycerol 3-phosphate + H(+) + choline <=> 1-dodecanoyl-sn-glycero-3-phosphocholine + H2O [generic compartment 1]. Genes: Enpp2
- a 1-acyl-sn-glycero-3-phosphate + L-serine <=> a 1-acyl-sn-glycero-3-phospho-L-serine + H2O [generic compartment 1]. Genes: Enpp2
- a 1-acyl-sn-glycero-3-phosphoethanolamine + H2O <=> a 1-acyl-sn-glycero-3-phosphate + ethanolamine [generic compartment 1]. Genes: Enpp2
- docosanedioate + NADH + 2 H(+) <=> NAD(+) + 22-oxodocosanoate + H2O [generic compartment 1]. Genes: Aldh3a2
- (5S,6S)-epoxy-(18S)-hydroxy-(7E,9E,11Z,14Z,16E)-eicosapentaenoate + H2O <=> (5S)-hydroperoxy-(18S)-hydroxy-(6E,8Z,11Z,14Z,16E)-eicosapentaenoate [generic compartment 1]. Genes: Alox5
- 2 Fe(II)-[cytochrome b5] + (11Z,14Z)-eicosadienoyl-CoA + O2 <=> 2 Fe(III)-[cytochrome b5] + (8Z,11Z,14Z)-eicosatrienoyl-CoA + 2 H2O [generic compartment 1]. Genes: Fads2
- 2 Fe(II)-[cytochrome b5] + (11Z,14Z,17Z)-eicosatrienoyl-CoA + O2 <=> 2 Fe(III)-[cytochrome b5] + (8Z,11Z,14Z,17Z)-eicosatetraenoyl-CoA + 2 H2O [generic compartment 1]. Genes: Fads2
- 3-oxo-(11Z)-octadecenoyl-CoA + CoA + CO2 <=> malonyl-CoA + (9Z)-hexadecenoyl-CoA + H(+) [generic compartment 1]. Genes: Elovl5 or Elovl6
- 3-oxo-(13Z)-eicosenoyl-CoA + CoA + CO2 <=> malonyl-CoA + H(+) + (11Z)-octadecenoyl-CoA [generic compartment 1]. Genes: Elovl5
- reduced [NADPH--hemoprotein reductase] + dodecanoate + O2 <=> oxidized [NADPH--hemoprotein reductase] + 11-hydroxydodecanoate + H2O [generic compartment 1]. Genes: Cyp2e1 or Cyp4a1
- reduced [NADPH--hemoprotein reductase] + (5Z,8Z,11Z,14Z)-eicosatetraenoate + O2 <=> oxidized [NADPH--hemoprotein reductase] + 20-hydroxy-(5Z,8Z,11Z,14Z)-eicosatetraenoate + H2O [generic compartment 1]. Genes: Cyp4a8 or Cyp2u1 or Cyp4a1 or Cyp4f-1 or Cyp4f4
- reduced [NADPH--hemoprotein reductase] + (5Z,8Z,11Z,14Z)-eicosatetraenoate + O2 <=> oxidized [NADPH--hemoprotein reductase] + 19-hydroxy-(5Z,8Z,11Z,14Z)-eicosatetraenoate + H2O [generic compartment 1]. Genes: Cyp1a1 or Cyp1a2 or Cyp2j4 or Cyp2u1
- reduced [NADPH--hemoprotein reductase] + (5Z,8Z,11Z,14Z,17Z)-eicosapentaenoate + O2 <=> oxidized [NADPH--hemoprotein reductase] + (17R,18S)-epoxy-(5Z,8Z,11Z,14Z)-eicosatetraenoate + H2O [generic compartment 1]. Genes: Cyp1a1 or Cyp1a2 or Cyp2c11 or Cyp2c-23
